Histidine metabolism in Pyrobaculum sp. 1860
Subsystem of Path2Models BMID000000141866, a genome-scale metabolic model of Pyrobaculum sp. 1860. It holds 11 reactions and 12 genes.
The model assigns no subsystems; reactions are grouped by the KEGG pathway of their KEGG reaction, so a group may be only a fragment of its pathway. Arrows are two-way because the pipeline did not curate directions.

1. 4,5-Dihydro-4-oxo-5-imidazolepropanoate hydro-lyase (MNXR56038_i), EC 4.2.1.49
   H(+) + 4-Imidazolone-5-propanoate ⇌ H(+) + H2O + trans-urocanate  (intracellular)
   Genes: P186_RS05460
   KEGG R02914

2. L-histidine ammonia-lyase (urocanate-forming) (MNXR2963_i), EC 4.3.1.3
   NH4(+) + trans-urocanate ⇌ L-histidine zwitterion  (intracellular)
   Genes: P186_RS05470
   KEGG R01168

3. L-histidinal:NAD+ oxidoreductase (MNXR59227_i), EC 1.1.1.23
   H2O + L-histidinal + NAD(+) ⇌ 2 H(+) + NADH(2-) + L-histidine zwitterion  (intracellular)
   Genes: hisD
   KEGG R01163

4. L-Histidinol:NAD+ oxidoreductase (MNXR58251_i), EC 1.1.1.23
   H(+) + NADH(2-) + L-histidinal ⇌ L-histidinol(1+) + NAD(+)  (intracellular)
   Genes: hisD
   KEGG R03012

5. 1-(5-phospho-D-ribosyl)-ATP:diphosphate phospho-alpha-D-ribosyl-transferase (MNXR55088_i), EC 2.4.2.17
   ATP + 5-phosphoribosyl diphosphate ⇌ diphosphate(3-) + 1-(5-phospho-D-ribosyl)-ATP  (intracellular)
   Genes: hisG
   KEGG R01071

6. Phosphoribosyl-ATP pyrophosphohydrolase (MNXR4426_i), EC 3.6.1.31
   H(+) + diphosphate(3-) + 1-(5-phosphoribosyl)-5'-AMP ⇌ 1-(5-phospho-D-ribosyl)-ATP + H2O  (intracellular)
   Genes: hisE
   KEGG R04035

7. 5-Amino-2-oxopentanoate:2-oxoglutarate aminotransferase (MNXR31722_i), EC 2.6.1.9
   3-(imidazol-4-yl)-2-oxopropyl phosphate(2-) + L-glutamate ⇌ L-histidinol phosphate(1-) + 2-oxoglutarate  (intracellular)
   Genes: P186_RS11145 or P186_RS11275
   KEGG R03243

8. D-erythro-1-(Imidazol-4-yl)glycerol 3-phosphate hydro-lyase (MNXR3090_i), EC 4.2.1.19
   3-(imidazol-4-yl)-2-oxopropyl phosphate(2-) + H2O ⇌ D-erythro-1-(imidazol-4-yl)glycerol 3-phosphate(2-)  (intracellular)
   Genes: P186_RS11345
   KEGG R03457

9. R04558 (MNXR31741_i), EC 2.4.2.-, 4.1.3.-
   H(+) + D-erythro-1-(imidazol-4-yl)glycerol 3-phosphate(2-) + 5-amino-1-(5-phospho-D-ribosyl)imidazole-4-carboxamide(2-) + L-glutamate ⇌ 5-[(5-phospho-1-deoxy-D-ribulos-1-ylimino)methylamino]-1-(5-phospho-D-ribosyl)imidazole-4-carboxamide + L-glutamine zwitterion  (intracellular)
   Genes: hisF or hisH
   KEGG R04558

10. N-(5'-Phospho-D-ribosylformimino)-5-amino-1- (5''-phospho-D-ribosyl)-4-imidazolecarboxamide ketol-isomerase (MNXR4439_i), EC 5.3.1.16
   1-(5-phospho-D-ribosyl)-5-[(5-phospho-D-ribosylamino)methylideneamino]imidazole-4-carboxamide(4-) ⇌ 5-[(5-phospho-1-deoxy-D-ribulos-1-ylimino)methylamino]-1-(5-phospho-D-ribosyl)imidazole-4-carboxamide  (intracellular)
   Genes: P186_RS11350
   KEGG R04640

11. 1-(5-phospho-D-ribosyl)-AMP 1,6-hydrolase (MNXR4424_i), EC 3.5.4.19
   1-(5-phospho-D-ribosyl)-5-[(5-phospho-D-ribosylamino)methylideneamino]imidazole-4-carboxamide(4-) ⇌ 1-(5-phosphoribosyl)-5'-AMP + H2O  (intracellular)
   Genes: hisI
   KEGG R04037

Genes: P186_RS05460, P186_RS05470, hisG, hisD, P186_RS11145, P186_RS11275, P186_RS11345, P186_RS11350, hisI, hisE, hisF, hisH